# Pyrimidine metabolism - Planktothrix pseudagardhii
KEGG pathway ppsu00240
Organism: Planktothrix pseudagardhii (Prokaryotes > Bacteria > Cyanobacteriota > Planktothrix)
Genes are placed on KEGG's reference pathway by orthology. The organism may not use every step.
Class: Metabolism > Nucleotide metabolism

[Pyrimidine ribonucleotide biosynthesis, UMP => UDP/UTP,CDP/CTP (module M00052, complete in this genome)]
(1) UMP <=> UDP. ATP + UMP <=> ADP + UDP (R00158, EC 2.7.4.22). Catalysed by uridylate kinase: pyrH (NO713_01518).
(2) UDP <=> UTP. ATP + UDP <=> ADP + UTP (R00156, EC 2.7.4.6). Catalysed by nucleoside-diphosphate kinase: ndk (NO713_04133).
(3) UTP => CTP. ATP + UTP + Ammonia <=> ADP + Orthophosphate + CTP (R00571, EC 6.3.4.2). Catalysed by CTP synthase: pyrG (NO713_05567). Alternatively: ATP + UTP + L-Glutamine + H2O <=> ADP + Orthophosphate + CTP + L-Glutamate (R00573, EC 6.3.4.2). Catalysed by CTP synthase: pyrG.
(4) CTP <=> CDP. ATP + CDP <=> ADP + CTP (R00570, EC 2.7.4.6). Catalysed by nucleoside-diphosphate kinase: ndk.

[De novo pyrimidine biosynthesis, glutamine (+ PRPP) => UMP (module M00051, partly present)]
(1) L-Glutamine => Carbamoyl phosphate. 2 ATP + L-Glutamine + HCO3- + H2O <=> 2 ADP + Orthophosphate + L-Glutamate + Carbamoyl phosphate (R00575, EC 6.3.5.5). Catalysed by carbamoyl-phosphate synthase large subunit: carB (NO713_02323); carbamoyl-phosphate synthase small subunit: carA (NO713_01985).
(2) Carbamoyl phosphate => N-Carbamoyl-L-aspartate. Carbamoyl phosphate + L-Aspartate <=> Orthophosphate + N-Carbamoyl-L-aspartate (R01397, EC 2.1.3.2). Catalysed by aspartate carbamoyltransferase catalytic subunit: pyrB (NO713_04117).
(3) N-Carbamoyl-L-aspartate <=> (S)-Dihydroorotate. (S)-Dihydroorotate + H2O <=> N-Carbamoyl-L-aspartate (R01993, EC 3.5.2.3). Catalysed by dihydroorotase: pyrC (NO713_00752), pyrC (NO713_00754).
(4) (S)-Dihydroorotate <=> Orotate. (S)-Dihydroorotate + Fumarate <=> Orotate + Succinate (R01867, EC 1.3.98.1). Catalysed by dihydroorotate dehydrogenase (fumarate): pyrD (NO713_01710). Alternatively: (S)-Dihydroorotate + Quinone <=> Orotate + Hydroquinone (R01868, EC 1.3.5.2). Catalysed by dihydroorotate dehydrogenase: pyrD (NO713_00654).
(5) Orotate + 5-Phospho-alpha-D-ribose 1-diphosphate <=> Orotidine 5'-phosphate. Orotidine 5'-phosphate + Diphosphate <=> Orotate + 5-Phospho-alpha-D-ribose 1-diphosphate (R01870, EC 2.4.2.10). Catalysed by orotate phosphoribosyltransferase: pyrE (NO713_01778); uridine monophosphate synthetase: pyrFE (NO713_03785).
(6) Orotidine 5'-phosphate => UMP. Orotidine 5'-phosphate <=> UMP + CO2 (R00965, EC 4.1.1.23). Catalysed by orotidine-5'-phosphate decarboxylase: pyrF (NO713_03655); uridine monophosphate synthetase: pyrFE.

[Pyrimidine deoxyribonucleotide biosynthesis, UDP => dTTP (module M00938, partly present)]
(1) UDP => dUDP. dUDP + Thioredoxin disulfide + H2O <=> Thioredoxin + UDP (R02018, EC 1.17.4.1). Catalysed by ribonucleoside-diphosphate reductase alpha chain: nrdA (NO713_01624).
(2) dUDP <=> dUTP. ATP + dUDP <=> ADP + dUTP (R02331, EC 2.7.4.6). Catalysed by nucleoside-diphosphate kinase: ndk.
(3) dUTP => dUMP. dUTP + H2O <=> dUMP + Diphosphate (R02100, EC 3.6.1.23). Catalysed by dUTP diphosphatase: dut (NO713_05279).
(4) dUMP => dTMP. 5,10-Methylenetetrahydrofolate + dUMP + NADPH + H+ <=> Tetrahydrofolate + dTMP + NADP+ (R06613, EC 2.1.1.148). Catalysed by thymidylate synthase (FAD): NO713_05280.
(5) dTMP => dTDP. ATP + dTMP <=> ADP + dTDP (R02094, EC 2.7.4.9). Catalysed by dTMP kinase: tmk (NO713_00154).
(6) dTDP <=> dTTP. ATP + dTDP <=> ADP + dTTP (R02093, EC 2.7.4.6). Catalysed by nucleoside-diphosphate kinase: ndk.

[Deoxyribonucleotide biosynthesis, ADP/GDP/CDP/UDP => dATP/dGTP/dCTP/dUTP (module M00053, partly present)]
(1) ADP => dADP. dADP + Thioredoxin disulfide + H2O <=> Thioredoxin + ADP (R02017, EC 1.17.4.1). Catalysed by ribonucleoside-diphosphate reductase alpha chain: nrdA.
(2) dADP => dATP. ATP + dADP <=> ADP + dATP (R01137, EC 2.7.4.6). Catalysed by nucleoside-diphosphate kinase: ndk.
(3) New starting compound: GDP => dGDP. dGDP + Thioredoxin disulfide + H2O <=> GDP + Thioredoxin (R02019, EC 1.17.4.1). Catalysed by ribonucleoside-diphosphate reductase alpha chain: nrdA.
(4) dGDP => dGTP. ATP + dGDP <=> ADP + dGTP (R01857, EC 2.7.4.6). Catalysed by nucleoside-diphosphate kinase: ndk.
(5) New starting compound: CDP => dCDP. dCDP + Thioredoxin disulfide + H2O <=> Thioredoxin + CDP (R02024, EC 1.17.4.1). Catalysed by ribonucleoside-diphosphate reductase alpha chain: nrdA.
(6) dCDP <=> dCTP. ATP + dCDP <=> ADP + dCTP (R02326, EC 2.7.4.6). Catalysed by nucleoside-diphosphate kinase: ndk.
(7) New starting compound: UDP => dUDP. Reaction R02018 (nrdA), as in step 1 of module M00938.
(8) dUDP <=> dUTP. Reaction R02331 (ndk), as in step 2 of module M00938.

[Further reactions]
  Uracil => UMP. UMP + Diphosphate <=> Uracil + 5-Phospho-alpha-D-ribose 1-diphosphate (R00966, EC 2.4.2.9). Catalysed by uracil phosphoribosyltransferase: upp (NO713_01575), upp (NO713_03052); pyrimidine operon attenuation protein / uracil phosphoribosyltransferase: pyrR (NO713_03578).
  UMP => Uridine. UMP + H2O <=> Uridine + Orthophosphate (R00963, EC 3.1.3.5). Catalysed by 5'/3'-nucleotidase: NO713_02464, surE (NO713_02762); 5'-nucleotidase / UDP-sugar diphosphatase: yfkN (NO713_03375).
  dUMP => dUDP. ATP + dUMP <=> ADP + dUDP (R02098, EC 2.7.4.9). Catalysed by dTMP kinase: tmk.
  dUMP => Deoxyuridine. dUMP + H2O <=> Deoxyuridine + Orthophosphate (R02102, EC 3.1.3.5). Catalysed by 5'/3'-nucleotidase: NO713_02464, surE; 5'-nucleotidase / UDP-sugar diphosphatase: yfkN.
  dTMP => Thymidine. dTMP + H2O <=> Thymidine + Orthophosphate (R01569, EC 3.1.3.5). Catalysed by 5'/3'-nucleotidase: NO713_02464, surE; 5'-nucleotidase / UDP-sugar diphosphatase: yfkN.
  dTTP => dTMP. dTTP + H2O <=> dTMP + Diphosphate (R11323, EC 3.6.1.-). Catalysed by nucleoside triphosphate pyrophosphatase: NO713_03651.
  UTP => UMP. UTP + H2O <=> UMP + Diphosphate (R00662, EC 3.6.1.-). Catalysed by nucleoside triphosphate pyrophosphatase: NO713_03651.
  CTP => CMP. CTP + H2O <=> CMP + Diphosphate (R00515, EC 3.6.1.-). Catalysed by nucleoside triphosphate pyrophosphatase: NO713_03651.
  Cytosine => Uracil. Cytosine + H2O <=> Uracil + Ammonia (R00974, EC 3.5.4.1). Catalysed by cytosine/creatinine deaminase: codAch2 (NO713_04867).
  CMP => Cytidine. CMP + H2O <=> Cytidine + Orthophosphate (R00511, EC 3.1.3.5). Catalysed by 5'/3'-nucleotidase: NO713_02464, surE; 5'-nucleotidase / UDP-sugar diphosphatase: yfkN.
  CMP <=> CDP. ATP + CMP <=> ADP + CDP (R00512, EC 2.7.4.25). Catalysed by pantoate ligase / CMP/dCMP kinase: panC_cmk (NO713_03763).
  dCMP => dUMP. dCMP + H2O <=> dUMP + Ammonia (R01663, EC 3.5.4.12). Catalysed by dCMP deaminase: 36.1 (NO713_05278).
  dCMP => Deoxycytidine. dCMP + H2O <=> Deoxycytidine + Orthophosphate (R01664, EC 3.1.3.5). Catalysed by 5'/3'-nucleotidase: NO713_02464, surE; 5'-nucleotidase / UDP-sugar diphosphatase: yfkN.
  dCMP <=> dCDP. ATP + dCMP <=> ADP + dCDP (R01665, EC 2.7.4.25). Catalysed by pantoate ligase / CMP/dCMP kinase: panC_cmk.
  2'-Deoxy-5-hydroxymethylcytidine-5'-diphosphate => 2'-Deoxy-5-hydroxymethylcytidine-5'-triphosphate. 2'-Deoxy-5-hydroxymethylcytidine-5'-diphosphate + ATP <=> 2'-Deoxy-5-hydroxymethylcytidine-5'-triphosphate + ADP (R00139, EC 2.7.4.6). Catalysed by nucleoside-diphosphate kinase: ndk.
  5-Methylcytosine => Thymine. 5-Methylcytosine + H2O <=> Thymine + Ammonia (R01411, EC 3.5.4.1). Catalysed by cytosine/creatinine deaminase: codAch2.
  3'-UMP => Uridine. 3'-UMP + H2O <=> Uridine + Orthophosphate (R01877, EC 3.1.3.6). Catalysed by 5'/3'-nucleotidase: NO713_02464, surE.
  3'-CMP => Cytidine. 3'-CMP + H2O <=> Cytidine + Orthophosphate (R02370, EC 3.1.3.6). Catalysed by 5'/3'-nucleotidase: NO713_02464, surE.

[Compounds on the reference map, across all species]
UDP; DNA; RNA; CMP; CTP; L-Glutamine; UTP; Urea; beta-Alanine; UMP; Uracil; CDP; 5-Phospho-alpha-D-ribose 1-diphosphate; Carbamoyl phosphate; Thymine; Thymidine; 3-Oxopropanoate; dCMP; Orotate; Uridine; (S)-Dihydroorotate; dTDP; dTMP; dUMP; Cytosine; Malonate; 5,6-Dihydrouracil; N-Carbamoyl-L-aspartate; dCTP; dTTP; dUTP; Cytidine; Deoxyuridine; 2-Deoxy-D-ribose 1-phosphate; dCDP; Barbiturate; Deoxycytidine; 3',5'-Cyclic CMP; 3-Hydroxypropanoate; Orotidine 5'-phosphate; Pseudouridine 5'-phosphate; (R)-3-Amino-2-methylpropanoate; dUDP; 3'-UMP; Carbamate; Pseudouridine; Methylmalonate; 2',3'-Cyclic CMP; 2',3'-Cyclic UMP; 5-Methylcytosine; 3-Ureidopropionate; 5-Hydroxymethyldeoxycytidylate; 5-Methylbarbiturate; 3'-CMP; P1,P4-Bis(5'-uridyl) tetraphosphate; 2'-Deoxy-5-hydroxymethylcytidine-5'-diphosphate; 2'-Deoxy-5-hydroxymethylcytidine-5'-triphosphate; 3-Oxo-3-ureidopropanoate; (Z)-3-Ureidoacrylate peracid; (Z)-3-Peroxyaminoacrylate; Aminoacrylate; Ureidoacrylate; 3-Oxo-3-ureidoisobutyrate; (R)-5,6-Dihydrothymine; (R)-3-Ureidoisobutyrate; 3',5'-Cyclic UMP

[Modules complete in this genome]
  Pyrimidine ribonucleotide biosynthesis, UMP => UDP/UTP,CDP/CTP (M00052)

[Related pathways]
  Pentose phosphate pathway; Arginine biosynthesis; Alanine, aspartate and glutamate metabolism; Valine, leucine and isoleucine degradation; beta-Alanine metabolism
